Organism: Parafrankia irregularis. Proteins placed by automatic annotation (unreviewed entries).

Member: apolipoprotein N-acyltransferase (EC 2.3.1.269). Genes: lnt (Ga0074812_107263, A0A0S4QL51)
  N-terminal S-1,2-diacyl-sn-glyceryl-L-cysteinyl-[lipoprotein] + a glycerophospholipid = N-acyl-S-1,2-diacyl-sn-glyceryl-L-cysteinyl-[lipoprotein] + a 2-acyl-sn-glycero-3-phospholipid + H(+) [RHEA:48228]

Pathway: lipoprotein biosynthesis (N-acyl transfer) (protein modification) in Parafrankia irregularis.
